Organism: Chondrus crispus

Inferred computationally, by protein orthology, from the curated rice pathway; names of forms and residue numbers follow that pathway's proteins.

Steps:

Step 1: Glutathione-disulfide reductase
GSSG + NADPH + H+ → 2 GSH + NADP+
Location: cytosol
Enzyme or catalyst: CHC_T00004712001, glutathione-disulfide reductase (NADPH) activity (EC 1.8.1.7)
Where:
  GSSG = glutathione disulfide(2-)
  GSH = glutathionate(1-)

Participating genes (1): CHC_T00004712001

These steps make up the pathway: Glutathione redox reactions II
Plant Reactome R-CCR-1119298

Part of: Cofactor biosyntheses